Polyketide sugar unit biosynthesis - Xenorhabdus bovienii CS03
KEGG pathway xbv00523
Organism: Xenorhabdus bovienii CS03 (Prokaryotes > Bacteria > Enterobacteria > Xenorhabdus)
Projected from a reference pathway through KEGG orthologs, so not all of it need apply to this organism.
Class: Metabolism > Metabolism of terpenoids and polyketides

dTDP-L-Rha biosynthesis, Glc-1P => dTDP-L-Rha (module M00793, partly present):
(1) D-Glucose 1-phosphate => dTDP-glucose. dTTP + D-Glucose 1-phosphate <=> Diphosphate + dTDP-glucose (R02328, EC 2.7.7.24). Catalysed by glucose-1-phosphate thymidylyltransferase: rmlA (XBW1_4528).
(2) dTDP-glucose => dTDP-4-oxo-6-deoxy-D-glucose. dTDP-glucose <=> dTDP-4-oxo-6-deoxy-D-glucose + H2O (R06513, EC 4.2.1.46). Catalysed by dTDP-glucose 4,6-dehydratase: rffG (XBW1_4529).
(3) dTDP-4-oxo-6-deoxy-D-glucose => dTDP-4-dehydro-beta-L-rhamnose. Reaction R06514. No gene is listed for this step.
(4) dTDP-4-dehydro-beta-L-rhamnose => dTDP-L-rhamnose. dTDP-L-rhamnose + NADP+ <=> dTDP-4-dehydro-beta-L-rhamnose + NADPH + H+ (R02777, EC 1.1.1.133). Catalysed by dTDP-4-dehydrorhamnose reductase: qnlA (XBW1_4672).

Compounds on the reference map, across all species:
D-Glucose 1-phosphate; dTDP-4-dehydro-beta-L-rhamnose; dTDP-glucose; dTDP-6-deoxy-beta-L-talose; dTDP-L-rhamnose; dTDP-4-amino-4,6-dideoxy-D-glucose; dTDP-D-glucuronate; dTDP-3,4-dioxo-2,6-dideoxy-D-glucose; dTDP-D-fucose; dTDP-4-dimethylamino-4,6-dideoxy-5-C-methyl-D-allose; dTDP-4-oxo-5-C-methyl-L-rhamnose; dTDP-4-amino-4,6-dideoxy-5-C-methyl-D-allose; dTDP-4-oxo-6-deoxy-D-glucose; dTDP-3-oxo-6-deoxy-D-glucose; dTDP-3-oxo-4,6-dideoxy-D-glucose; dTDP-3-amino-3,4,6-trideoxy-D-glucose; dTDP-D-desosamine; dTDP-6-deoxy-D-allose; dTDP-3-methyl-4-oxo-2,6-dideoxy-L-allose; dTDP-L-mycarose; Maltol; dTDP-L-megosamine; dTDP-L-olivose; dTDP-L-oleandrose; dTDP-4-oxo-2,6-dideoxy-D-glucose; dTDP-3-amino-3,6-dideoxy-D-glucose; dTDP-4-oxo-6-deoxy-D-allose; dTDP-4-oxo-2,6-dideoxy-L-mannose; dTDP-4-oxo-2,6-dideoxy-D-allose; dTDP-D-mycaminose; dTDP-3-amino-2,3,6-trideoxy-4-keto-D-glucose; dTDP-5-dimethyl-L-lyxose; dTDP-3-oxo-2,6-dideoxy-D-glucose; dTDP-2,6-dideoxy-D-kanosamine; dTDP-D-angolosamine; dTDP-4-oxo-2,3,6-trideoxy-D-glucose; dTDP-4-amino-2,3,4,6-tetradeoxy-D-glucose; dTDP-D-forosamine; dTDP-3-methyl-4-oxo-2,6-dideoxy-D-glucose; dTDP-3-amino-3,6-dideoxy-alpha-D-galactopyranose; dTDP-3-dimethylamino-3,6-dideoxy-alpha-D-galactopyranose; dTDP-3-dehydro-6-deoxy-alpha-D-galactopyranose; dTDP-3-acetamido-3,6-dideoxy-alpha-D-galactopyranose; dTDP-alpha-D-fucofuranose; dTDP-3-O-methyl-4-oxo-2,6-dideoxy-L-mannose; dTDP-3-N,N-dimethylamino-2,3,6-trideoxy-4-keto-D-glucose; dTDP-3-N,N-dimethylamino-4-oxo-2,3,6-trideoxy-L-allose; dTDP-4-hydroxyamino-4,6-dideoxy-alpha-D-glucose; dTDP-4-deoxy-4-thio-alpha-D-digitoxose; dTDP-3-O-methyl-beta-L-rhamnose; dTDP-4-oxo-alpha-D-xylose; dTDP-4-oxo-2-deoxy-alpha-D-pentos-2-ene; dTDP-4-oxo-2-deoxy-beta-L-xylose; dTDP-4-amino-2,4-dideoxy-beta-L-xylose; dTDP-4-methylamino-2,4-dideoxy-beta-L-xylose; dTDP-4-ethylamino-3-O-methyl-2,4-dideoxy-L-threo-pentopyranose; dTDP-3-methyl-4-oxo-alpha-D-ribopyranose; dTDP-madurosamine

Related pathways:
Novobiocin biosynthesis; Amino sugar and nucleotide sugar metabolism; Streptomycin biosynthesis
